Organism: Secundilactobacillus odoratitofui DSM 19909 = JCM 15043. Proteins placed by automatic annotation (unreviewed entries).

Sub-pathway: chorismate from D-erythrose 4-phosphate and phosphoenolpyruvate
Step 2 of 7: 3-dehydroquinate synthase (EC 4.2.3.4). Genes: aroB (FD04_GL000572, A0A0R1LT68)
  7-phospho-2-dehydro-3-deoxy-D-arabino-heptonate = 3-dehydroquinate + phosphate [RHEA:21968]
Step 3 of 7: 3-dehydroquinate dehydratase (EC 4.2.1.10). Genes: aroD (FD04_GL000565, A0A0R1LTS5), aroD (FD04_GL000616, A0A0R1LTX3)
  3-dehydroquinate = 3-dehydroshikimate + H2O [RHEA:21096]
Step 4 of 7: shikimate dehydrogenase (NADP(+)) (EC 1.1.1.25). Genes: aroE (FD04_GL000570, A0A0R1LT31)
  shikimate + NADP(+) = 3-dehydroshikimate + NADPH + H(+) [RHEA:17737]
Step 4 of 7: shikimate dehydrogenase (NADP(+)) (EC 1.1.1.25); quinate/shikimate dehydrogenase [NAD(P)(+)] (EC 1.1.1.282); quinate/shikimate dehydrogenase (NAD(+)) (EC 1.1.1.24). Genes: aroE (FD04_GL000574, A0A0R1M0T7), aroE (FD04_GL000567, A0A0R1M2Q4)
  shikimate + NADP(+) = 3-dehydroshikimate + NADPH + H(+) [RHEA:17737]
  L-quinate + NAD(+) = 3-dehydroquinate + NADH + H(+) [RHEA:22364]
  shikimate + NAD(+) = 3-dehydroshikimate + NADH + H(+) [RHEA:17741]
Step 5 of 7: shikimate kinase (EC 2.7.1.71). Genes: aroK (FD04_GL000656, A0A0R1LTF1)
  shikimate + ATP = 3-phosphoshikimate + ADP + H(+) [RHEA:13121]
Step 6 of 7: 3-phosphoshikimate 1-carboxyvinyltransferase (EC 2.5.1.19). Genes: aroA (FD04_GL000658, A0A0R1M133)
  3-phosphoshikimate + phosphoenolpyruvate = 5-O-(1-carboxyvinyl)-3-phosphoshikimate + phosphate [RHEA:21256]
Step 7 of 7: chorismate synthase (EC 4.2.3.5). Genes: aroC (FD04_GL000659, A0A0R1M387)
  5-O-(1-carboxyvinyl)-3-phosphoshikimate = chorismate + phosphate [RHEA:21020]

Pathway: chorismate biosynthesis (metabolic intermediate biosynthesis) in Secundilactobacillus odoratitofui DSM 19909 = JCM 15043.
